One subsystem of Gut microbiome atlas model msp_1280, a genome-scale metabolic model of Elusimicrobia bacterium UBA1436 (metagenomic species pangenome msp_1280): 11 reactions.
The model file names no subsystems; reactions are grouped by the subsystem or pathway that their identifiers have in BiGG, VMH, KEGG or MetaCyc, so a group may be only a fragment of its pathway.

1. 5'-deoxy-5-fluorouridine:phosphate deoxy-alpha-D-ribosyltransferase, EC 2.4.2.4
   Phosphate + H+ + Doxifluridine ⇌ 5-FU + 5-Deoxyribose-1-phosphate  (cytosol)

2. 5-fluorouridine:phosphate alpha-D-ribosyltransferase, EC 2.4.2.3
   Ribose 1-phosphate + 5-FU ⇌ Phosphate + H+ + 5-Fluorouridine  (cytosol)

3. 5-fluorodeoxyuridine:phosphate deoxy-alpha-D-ribosyltransferase, EC 2.4.2.4
   deoxyribose-1-phosphate + 5-FU ⇌ Phosphate + H+ + Floxuridine  (cytosol)

4. ATP:5-fluorodeoxyuridine 5'-phosphotransferase, EC 2.7.1.21
   ATP + Floxuridine → ADP + 5-Fluorodeoxyuridine monophosphate  (cytosol)

5. 5-fluorouridine monophosphate:diphosphate, EC 2.4.2.10
   PRPP + 5-FU → PPi + 5-Fluorouridine monophosphate  (cytosol)

6. 6-thioinosine 5'-monophosphate:diphosphate, EC 2.4.2.8
   PRPP + Mercaptopurine ⇌ PPi + 6-Thioinosine 5'-monophosphate  (cytosol)

7. 6-thioinosine 5'-monophosphate:NAD+ oxidoreductase, EC 1.1.1.205
   H2O + NAD + 6-Thioinosine 5'-monophosphate ⇌ NADH + H+ + 6-Thioxanthine 5'-monophosphate  (cytosol)

8. 6-methylthiopurine 5'-monophosphate ribonucleotide:diphosphate, EC 2.4.2.8
   PRPP + 6-Methylmercaptopurine → PPi + 6-Methylthioinosine-5'-monophosphate  (cytosol)

9. 6-thioguanosine monophosphate:diphosphate, EC 2.4.2.8
   PRPP + Thioguanine ⇌ PPi + 6-Thioguanosine monophosphate  (cytosol)

10. 6-thioxanthine 5'-monophosphate:L-glutamine amido-ligase, EC 6.3.5.2
   PPi + AMP + L-Glutamate + H+ + 6-Thioguanosine monophosphate → H2O + ATP + L-Glutamine + 6-Thioxanthine 5'-monophosphate  (cytosol)

11. SN38 glucuronide glucuronosohydrolase, EC 3.2.1.31
   H2O + SN-38G → Glucuronate + SN-38  (cytosol)

Subsystem: Drug metabolism - other enzymes